Salmonella enterica MFDS1004024

Carbohydrate-active enzymes of this genome, by CAZy family (locus or protein name [GenBank protein]).
Taxonomy ID: 28901
Lineage: cellular organisms; Bacteria; Pseudomonadati; Pseudomonadota; Gammaproteobacteria; Enterobacterales; Enterobacteriaceae; Salmonella
Glycoside Hydrolases (GH) in 49 proteins; GlycosylTransferases (GT) in 44 proteins; Carbohydrate Esterases (CE) in 3 proteins; Carbohydrate-Binding Modules (CBM) in 13 proteins

GH1
  MFDS1004024_00826 [AUO50751.1]
  MFDS1004024_00068 (BglA) [AUO50005.1]
GH3
  MFDS1004024_02553 (NagZ) [AUO52442.1]
  MFDS1004024_01595 (BglX) [AUO51498.1]
GH4
  MFDS1004024_04038 (MelA) [AUO53895.1]
  MFDS1004024_02448 (CelF) [AUO52339.1]
GH8
  MFDS1004024_00224 [AUO50159.1]
GH13
  MFDS1004024_01806 [AUO51704.1]
  MFDS1004024_00176 (AmyA) [AUO50112.1]
  MFDS1004024_03888 (TreC) [AUO53749.1]
  MFDS1004024_02206 (TreY) [AUO52099.1]
GH18+CBM5
  MFDS1004024_03716 [AUO53581.1]
GH19
  MFDS1004024_01896 (fragment) [AUO51791.1]
GH19+CBM73
  MFDS1004024_03487 [AUO53352.1]
GH23
  MFDS1004024_01016 [AUO50936.1]
  MFDS1004024_04120 [AUO53977.1]
  MFDS1004024_01966 [AUO51861.1]
  MFDS1004024_03752 [AUO53617.1]
  MFDS1004024_01203 [AUO51114.1]
  MFDS1004024_00767 [AUO50692.1]
GH23+CBM50+CBM50
  MFDS1004024_03460 [AUO53331.1]
GH24
  MFDS1004024_00236 (fragment) [AUO50171.1]
  MFDS1004024_02733 [AUO52620.1]
GH30
  MFDS1004024_03913 (SrfJ) [AUO53774.1]
GH31
  MFDS1004024_04315 (YihQ) [AUO54159.1]
  MFDS1004024_00090 (YicI) [AUO50026.1]
  MFDS1004024_03692 [AUO53557.1]
GH33
  MFDS1004024_02512 [AUO52402.1]
GH37
  MFDS1004024_01969 [AUO51864.1]
  MFDS1004024_00238 (TreA) [AUO50173.1]
GH43
  MFDS1004024_03584 [AUO53449.1]
GH73
  MFDS1004024_00177 [AUO50113.1]
  MFDS1004024_02580 [AUO52469.1]
GH77
  MFDS1004024_00324 (MalQ) [AUO50259.1]
GH102
  MFDS1004024_00890 [AUO50812.1]
GH103
  MFDS1004024_01062 [AUO50982.1]
GH104
  MFDS1004024_00647 [AUO50574.1]
GH105
  MFDS1004024_01855 (YteR) [AUO51750.1]
GH108
  MFDS1004024_03718 [AUO53583.1]
GH127
  MFDS1004024_00161 [AUO50097.1]
GH186
  MFDS1004024_02612 [AUO52501.1]
  MFDS1004024_02142 [AUO52035.1]
GHnc
  MFDS1004024_00040 [AUO49977.1]
  MFDS1004024_02563 [AUO52452.1]
GT1
  MFDS1004024_01122 (JadS) [AUO51037.1]
GT2
  MFDS1004024_01475 (ArnC) [AUO51379.1]
  MFDS1004024_00131 (WaaH) [AUO50067.1]
  MFDS1004024_02611 (MdoH) [AUO52500.1]
  MFDS1004024_03150 (Dpm1) [AUO53024.1]
  MFDS1004024_01659 (ExoO) [AUO51562.1]
  MFDS1004024_04132 [AUO53989.1]
  MFDS1004024_01663 (WcaE) [AUO51566.1]
  MFDS1004024_00222 (BcsA) [AUO50157.1]
  MFDS1004024_03157 [AUO53031.1]
GT4
  MFDS1004024_01674 (WcaL) [AUO51577.1]
  MFDS1004024_01680 [AUO51583.1]
  MFDS1004024_01661 (WcaC) [AUO51564.1]
  MFDS1004024_01668 [AUO51571.1]
  MFDS1004024_00124 (WaaK) [AUO50060.1]
  MFDS1004024_01679 [AUO51582.1]
  MFDS1004024_00116 (WaaG) [AUO50052.1]
  MFDS1004024_00119 (WaaB) [AUO50055.1]
GT5
  MFDS1004024_00304 (GlgA) [AUO50239.1]
GT8
  MFDS1004024_00121 (WaaJ) [AUO50057.1]
  MFDS1004024_00120 (WaaI) [AUO50056.1]
GT9
  MFDS1004024_00127 (WaaF) [AUO50063.1]
  MFDS1004024_00115 (WaaQ) [AUO50051.1]
  MFDS1004024_00126 (WaaC) [AUO50062.1]
GT19
  MFDS1004024_03491 (LpxB) [AUO53356.1]
GT20
  MFDS1004024_01838 (OtsA) [AUO51733.1]
GT26
  MFDS1004024_04401 (WecG) [AUO54236.1]
GT28
  MFDS1004024_03606 (MurG) [AUO53471.1]
GT30
  MFDS1004024_00114 (KdtA) [AUO50050.1]
GT35
  MFDS1004024_00323 [AUO50258.1]
  MFDS1004024_00305 (GlgP) [AUO50240.1]
GT51
  MFDS1004024_00344 (MrcA) [AUO50279.1]
  MFDS1004024_01240 (PbpC) [AUO51151.1]
  MFDS1004024_00511 (MtgA) [AUO50440.1]
  MFDS1004024_03530 (MrcB) [AUO53395.1]
GT56
  MFDS1004024_04403 (WecF) [AUO54238.1]
GT73
  MFDS1004024_00123 (WaaZ) [AUO50059.1]
GT83
  MFDS1004024_01472 (ArnT) [AUO51376.1]
GT119
  MFDS1004024_03607 [AUO53472.1]
  MFDS1004024_03077 [AUO52951.1]
GT120
  MFDS1004024_04402 (WzyE) [AUO54237.1]
GT121
  MFDS1004024_00125 (WaaL) [AUO50061.1]
GT122
  MFDS1004024_01677 [AUO51580.1]
GTnc
  MFDS1004024_01678 [AUO51581.1]
CE8
  MFDS1004024_02944 [AUO52830.1]
CE9
  MFDS1004024_03034 (NagA) [AUO52915.1]
CE11
  MFDS1004024_03600 (LpxC) [AUO53465.1]
CBM34+GH13
  MFDS1004024_03310 (MalZ) [AUO53183.1]
CBM48+GH13
  MFDS1004024_02207 [AUO52100.1]
  MFDS1004024_00302 (TreX) [AUO50237.1]
  MFDS1004024_00301 (GlgB) [AUO50236.1]
  MFDS1004024_02205 (TreZ) [AUO52098.1]
CBM50
  MFDS1004024_00840 [AUO50765.1]
  MFDS1004024_01100 [AUO51015.1]
  MFDS1004024_00967 [AUO50887.1]
  MFDS1004024_01876 (MepM) [AUO51771.1]
CBM96
  MFDS1004024_04027 [AUO53884.1]